Phytoene biosynthesis in Streptomyces puniciscabiei

Class: Carotenoid biosynthesis. Proteins placed by automatic annotation (unreviewed entries).

Other members. Genes: FB563_7416 (A0A542T0W6), FB563_5945 (A0A542UNY8)
